Chorismate biosynthesis in Paracoccus litorisediminis

Class: Metabolic intermediate biosynthesis. Proteins placed by automatic annotation (unreviewed entries).

Sub-pathway: chorismate from D-erythrose 4-phosphate and phosphoenolpyruvate
Step 2 of 7: 3-dehydroquinate synthase (EC 4.2.3.4). Genes: aroB (GL300_11690, A0A844HLB8)
  7-phospho-2-dehydro-3-deoxy-D-arabino-heptonate = 3-dehydroquinate + phosphate [RHEA:21968]
Step 3 of 7: 3-dehydroquinate dehydratase (EC 4.2.1.10). Genes: aroQ (GL300_08620, A0A844HLM3), aroQ (GL300_09370, A0A844HP57), aroQ (GL300_22780, A0A844HUK9), aroQ (GL300_22800, A0A844HWZ5)
  3-dehydroquinate = 3-dehydroshikimate + H2O [RHEA:21096]
Step 4 of 7: shikimate dehydrogenase (NADP(+)) (EC 1.1.1.25). Genes: aroE (GL300_08295, A0A844HGV0)
  shikimate + NADP(+) = 3-dehydroshikimate + NADPH + H(+) [RHEA:17737]
Step 5 of 7: shikimate kinase (EC 2.7.1.71). Genes: aroK (GL300_11695, A0A844HIW4)
  shikimate + ATP = 3-phosphoshikimate + ADP + H(+) [RHEA:13121]
Step 6 of 7: 3-phosphoshikimate 1-carboxyvinyltransferase (EC 2.5.1.19). Genes: aroA (GL300_03215, A0A844HH23)
  3-phosphoshikimate + phosphoenolpyruvate = 5-O-(1-carboxyvinyl)-3-phosphoshikimate + phosphate [RHEA:21256]
Step 7 of 7: chorismate synthase (EC 4.2.3.5). Genes: aroC (GL300_10875, A0A844HHY9)
  5-O-(1-carboxyvinyl)-3-phosphoshikimate = chorismate + phosphate [RHEA:21020]
